MapMan bin: RNA biosynthesis > RNA polymerase III-dependent transcription > TFIIIe transcription factor complex > RPC34 component
Species: Arabidopsis thaliana
Database: MapMan bin assignment (Mercator4 X4, Ensembl Plants 39)
Identifier: 15.4.5.2
Parent bin: RNA biosynthesis > RNA polymerase III-dependent transcription > TFIIIe transcription factor complex

Genes assigned to this bin (1):
- AT5G23710 (DNA binding / DNA-directed RNA polymerase)
